Organism: Cnuella takakiae. Proteins placed by automatic annotation (unreviewed entries).

Member: glycerol-3-phosphate dehydrogenase [NAD(P)(+)] (EC 1.1.1.94); glycerol-3-phosphate dehydrogenase (NAD(+)) (EC 1.1.1.8). Genes: gpsA (SAMN05444008_111198, A0A1M5E411)
  sn-glycerol 3-phosphate + NAD(+) = dihydroxyacetone phosphate + NADH + H(+) [RHEA:11092]
  sn-glycerol 3-phosphate + NADP(+) = dihydroxyacetone phosphate + NADPH + H(+) [RHEA:11096]

Pathway: glycerophospholipid metabolism (membrane lipid metabolism) in Cnuella takakiae.
